A KEGG organism pathway
Organism: Ferrimonas lipolytica (Prokaryotes > Bacteria > other Gammaproteobacteria > Ferrimonas)
Derived from the reference map by orthology, which does not show that the pathway is active here.

## Genes
  HER31_00975: peptidyl-prolyl cis-trans isomerase [K03767; EC 5.2.1.8]

The pathway described above: Viral life cycle - HIV-1 - Ferrimonas lipolytica
KEGG pathway fes03250
Class: Genetic Information Processing > Information processing in viruses
